L-arginine biosynthesis in Solemya velesiana gill symbiont

Class: Amino-acid biosynthesis. Proteins placed by automatic annotation (unreviewed entries).

Sub-pathway: N(2)-acetyl-L-ornithine from L-glutamate
Step 1 of 4: amino-acid N-acetyltransferase (EC 2.3.1.1). Genes: argA (BOW51_07640, A0A1T2KU53)
  L-glutamate + acetyl-CoA = N-acetyl-L-glutamate + CoA + H(+) [RHEA:24292]
Step 1 of 4: amino-acid N-acetyltransferase (EC 2.3.1.1); glutamate N-acetyltransferase (EC 2.3.1.35). Genes: argJ (BOW51_03250, A0A1T2KX09)
  L-glutamate + acetyl-CoA = N-acetyl-L-glutamate + CoA + H(+) [RHEA:24292]
  N(2)-acetyl-L-ornithine + L-glutamate = N-acetyl-L-glutamate + L-ornithine [RHEA:15349]
Step 2 of 4: acetylglutamate kinase (EC 2.7.2.8). Genes: argB (BOW51_02355, A0A1T2KX18)
  N-acetyl-L-glutamate + ATP = N-acetyl-L-glutamyl 5-phosphate + ADP [RHEA:14629]
Step 3 of 4: N-acetyl-gamma-glutamyl-phosphate reductase (EC 1.2.1.38). Genes: argC (BOW51_01245, A0A1T2KXP5)
  N-acetyl-L-glutamate 5-semialdehyde + phosphate + NADP(+) = N-acetyl-L-glutamyl 5-phosphate + NADPH + H(+) [RHEA:21588]
Step 4 of 4: acetylornithine transaminase (EC 2.6.1.11). Genes: argD (BOW51_03140, A0A1T2KWT7)
  N(2)-acetyl-L-ornithine + 2-oxoglutarate = N-acetyl-L-glutamate 5-semialdehyde + L-glutamate [RHEA:18049]

Sub-pathway: carbamoyl phosphate from bicarbonate
Step 1 of 1: carbamoyl-phosphate synthase (glutamine-hydrolyzing) (EC 6.3.5.5). Genes: carA (BOW51_10190, A0A1T2KSJ5)
  hydrogencarbonate + L-glutamine + 2 ATP + H2O = carbamoyl phosphate + L-glutamate + 2 ADP + phosphate + 2 H(+) [RHEA:18633]
  L-glutamine + H2O = L-glutamate + NH4(+) [RHEA:15889]
Step 1 of 1: carbamoyl-phosphate synthase (glutamine-hydrolyzing) (EC 6.3.5.5); carbamoyl-phosphate synthase (ammonia) (EC 6.3.4.16). Genes: carB (BOW51_10185, A0A1T2KSH7)
  hydrogencarbonate + L-glutamine + 2 ATP + H2O = carbamoyl phosphate + L-glutamate + 2 ADP + phosphate + 2 H(+) [RHEA:18633]
  hydrogencarbonate + NH4(+) + 2 ATP = carbamoyl phosphate + 2 ADP + phosphate + 2 H(+) [RHEA:18029]

Sub-pathway: L-arginine from L-ornithine and carbamoyl phosphate
Step 3 of 3: argininosuccinate lyase (EC 4.3.2.1). Genes: argH (BOW51_06395, A0A1T2KUN7)
  2-(N(omega)-L-arginino)succinate = fumarate + L-arginine [RHEA:24020]
